# Styrene degradation - Alteromonas australica H 17
KEGG pathway aal00643
Organism: Alteromonas australica H 17 (Prokaryotes > Bacteria > other Gammaproteobacteria > Alteromonas)
The steps and any description are KEGG's general ones. This genome's genes are matched to them by orthology.
Class: Metabolism > Xenobiotics biodegradation and metabolism

Reactions:
* Homogentisate => 4-Maleylacetoacetate. Homogentisate + Oxygen <=> 4-Maleylacetoacetate (R02519, EC 1.13.11.5). Catalysed by homogentisate 1,2-dioxygenase: EP13_07830.
* 4-Maleylacetoacetate <=> 4-Fumarylacetoacetate (R03181, EC 5.2.1.2). Catalysed by maleylacetoacetate isomerase: EP13_05510.
* 4-Fumarylacetoacetate => Fumarate + Acetoacetate. Acetoacetate + Fumarate <=> 4-Fumarylacetoacetate + H2O (R01364, EC 3.7.1.2). Catalysed by fumarylacetoacetate (FAA) hydrolase: EP13_05505.
* Acrylamide => Acrylic acid. Acrylic acid + Ammonia <=> Acrylamide + H2O (R05551, EC 3.5.1.4). Catalysed by amidase: EP13_07995, EP13_18480.
* 2-Phenylacetamide => Phenylacetic acid. 2-Phenylacetamide + H2O <=> Phenylacetic acid + Ammonia (R02540, EC 3.5.1.4). Catalysed by amidase: EP13_07995, EP13_18480.
